7-cyano-7-deazaguanine biosynthesis in Ramlibacter tataouinensis TTB310

Class: Purine metabolism. Proteins placed by automatic annotation (unreviewed entries).

Member: 7-cyano-7-deazaguanine synthase (EC 6.3.4.20). Genes: queC (Rta_00120, F5Y298)
  7-carboxy-7-carbaguanine + NH4(+) + 2 ATP = 7-cyano-7-carbaguanine + 2 AMP + 2 diphosphate + 2 H(+) [RHEA:27982]
